Acetyl-CoA biosynthesis in Kribbella sandramycini

Class: Metabolic intermediate biosynthesis. Proteins placed by automatic annotation (unreviewed entries).

Sub-pathway: acetyl-CoA from acetate
Step 1 of 2: acetate kinase (EC 2.7.2.1). Genes: ackA (HPO96_09165, A0A7Y4NZW5)
  acetate + ATP = acetyl phosphate + ADP [RHEA:11352]
Step 2 of 2: phosphate acetyltransferase (EC 2.3.1.8). Genes: pta (HPO96_09170, A0A7Y4NZT8)
  acetyl-CoA + phosphate = acetyl phosphate + CoA [RHEA:19521]
